Biosynthesis of enediyne antibiotics - Mycolicibacter virginiensis
KEGG pathway mvm01059
Organism: Mycolicibacter virginiensis (Prokaryotes > Bacteria > Actinomycetota > Mycolicibacter)
Genes are placed on KEGG's reference pathway by orthology. The organism may not use every step.
Class: Metabolism > Metabolism of terpenoids and polyketides

Enediyne natural products are potent antitumor antibiotics produced by a variety of Actinomycetes. Enediyne has a unique structure consisting of three building blocks: aromatic, sugar and enediyne core. The enediyne core contains two acetylenic groups conjugated to a double bond in a 9- or 10-membered ring, and it is synthesized by an iterative type I polyketide synthase and other tailoring proteins. The 10-membered enediyne such as calicheamicin also contains an allylic trisulfide group, which acts as a trigger for diradical formation. This diagram shows the biosynthesis of C-1027, maduropeptin, neocarzinostatin, kedarcidin and calicheamicin. Some aromatic moieties are synthesized via iterative type I polyketide synthases, and others are derived from chorismate and aromatic amino acids such as tyrosine and azatyrosine. Finally, the aromatic and sugar building blocks are attached to the enediyne core by acyltransferases, condensation enzymes and glucosyltransferases.

Genes
- MJO54_23005: epoxide hydrolase 1 [K21159]
